One subsystem of EMBL GEMs Lutispora thermophila DSM 19022, a genome-scale metabolic model of Lutispora thermophila DSM 19022: 37 reactions and 14 genes.
The model file names no subsystems; reactions are grouped by the subsystem or pathway that their identifiers have in BiGG, VMH, KEGG or MetaCyc, so a group may be only a fragment of its pathway.

1. Calcium / sodium antiporter (1:1)
   Calcium [cytosol] + Sodium [periplasm] <-> Sodium [cytosol] + Calcium [periplasm]

2. Chloride transport out via proton antiport (2:1) (periplasm)
   H+ [cytosol] + 2 Chloride [periplasm] -> 2 Chloride [cytosol] + H+ [periplasm]
   Genes: WP_073024280.1

3. Cuprous Oxidase (Cu+1), EC 1.16.3
   4 Cu+ + 4 H+ + O2 -> 4 Cu2+ + 2 H2O  (periplasm)
   Genes: WP_073027401.1

4. Copper transport in via permease (no H+)
   Cu2+ [periplasm] -> Cu2+ [cytosol]
   Genes: WP_073023683.1

5. Copper (Cu+2) ABC transporter (periplasm), EC 3.6.3.4
   ATP [cytosol] + Cu2+ [cytosol] + H2O [cytosol] -> ADP [cytosol] + H+ [cytosol] + Phosphate [cytosol] + Cu2+ [periplasm]
   Genes: WP_073027998.1

6. Fe-enterobactin transport via ABC system (periplasm), EC 3.6.3.34
   ATP [cytosol] + H2O [cytosol] + Fe-enterobactin [periplasm] -> ADP [cytosol] + Fe-enterobactin [cytosol] + H+ [cytosol] + Phosphate [cytosol]

7. Fe-enterobactin reduction (Fe(III)-unloading)
   2 Fe-enterobactin + Reduced FMN -> 2 Enterochelin + 2 Fe2+ + FMN + 2 H+  (cytosol)

8. Iron (Fe+2) transport out via proton antiport (periplasm)
   Fe2+ [cytosol] + H+ [periplasm] -> H+ [cytosol] + Fe2+ [periplasm]
   Genes: WP_073025510.1

9. Iron (II) transport via ABC system (periplasm)
   ATP [cytosol] + H2O [cytosol] + Fe2+ [periplasm] -> ADP [cytosol] + Fe2+ [cytosol] + H+ [cytosol] + Phosphate [cytosol]
   Genes: WP_073026142.1

10. Iron (+2) transport in via permease (no H+)
   Fe2+ [periplasm] -> Fe2+ [cytosol]
   Genes: WP_073023683.1

11. Ferroxidase, EC 1.16.3.1
   4 Fe2+ + 4 H+ + O2 -> 4 Fe3+ + 2 H2O  (periplasm)
   Genes: WP_073027401.1

12. Enterochelin transport (secretion periplasm)
   Enterochelin [periplasm] + H+ [periplasm] -> H+ [cytosol] + Enterochelin [extracellular space]

13. Mercury (Hg+2) ABC transporter (periplasm)
   ATP [cytosol] + H2O [cytosol] + Hg2+ [cytosol] -> ADP [cytosol] + H+ [cytosol] + Phosphate [cytosol] + Hg2+ [periplasm]
   Genes: WP_073027998.1

14. Mercury (Hg+2) transport out via proton antiport (periplasm)
   Hg2+ [cytosol] + H+ [periplasm] -> H+ [cytosol] + Hg2+ [periplasm]
   Genes: WP_073025510.1

15. Potassium transport in via proton symport (periplasm)
   H+ [periplasm] + Potassium [periplasm] -> H+ [cytosol] + Potassium [cytosol]
   Genes: WP_073025412.1

16. Magnesium (Mg+2) ABC transporter (ubtake, periplasm), EC 3.6.3.2
   ATP [cytosol] + H2O [cytosol] + Magnesium [periplasm] -> ADP [cytosol] + H+ [cytosol] + Magnesium [cytosol] + Phosphate [cytosol]
   Genes: WP_073023773.1 or WP_073025829.1 or WP_084524385.1

17. Ammonia reversible transport (periplasm)
   Ammonium [periplasm] <-> Ammonium [cytosol]
   Genes: none (spontaneous)

18. Nickle (Ni+2) ABC transporter (periplasm), EC 3.6.3.24
   ATP [cytosol] + H2O [cytosol] + Nickel [cytosol] -> ADP [cytosol] + H+ [cytosol] + Phosphate [cytosol] + Nickel [periplasm]
   Genes: WP_073027998.1

19. Nickle (Ni+2) transport out via proton antiport (periplasm)
   Nickel [cytosol] + H+ [periplasm] -> H+ [cytosol] + Nickel [periplasm]
   Genes: WP_073025510.1

20. O2 transport via diffusion (periplasm)
   O2 [periplasm] <-> O2 [cytosol]
   Genes: none (spontaneous)

21. Salmochelin S4 Fe III transport via ABC system periplasm
   ATP [cytosol] + H2O [cytosol] + Salmochelin-S4-Fe-III [periplasm] -> ADP [cytosol] + H+ [cytosol] + Phosphate [cytosol] + Salmochelin-S4-Fe-III [cytosol]

22. Salmochelin S4 Fe III reduction Fe III unloading
   Reduced FMN + 2 Salmochelin-S4-Fe-III -> 2 Fe2+ + FMN + 2 H+ + 2 Salmochelin-S4  (cytosol)

23. Salmochelin S4 transport secretion periplasm
   H+ [periplasm] + Salmochelin-S4 [periplasm] -> H+ [cytosol] + Salmochelin-S4 [extracellular space]

24. Sulfate transport in via proton symport (periplasm to cytoplasm)
   H+ [periplasm] + Sulfate [periplasm] -> H+ [cytosol] + Sulfate [cytosol]

25. Cadmium (Cd+2) ABC transporter (periplasm), EC 3.6.3.46
   ATP [cytosol] + Cadmium [cytosol] + H2O [cytosol] -> ADP [cytosol] + H+ [cytosol] + Phosphate [cytosol] + Cadmium [periplasm]
   Genes: WP_073027998.1

26. Cadmium (+2) transport in via permease (no H+)
   Cadmium [periplasm] -> Cadmium [cytosol]
   Genes: WP_073023683.1

27. Cadmium (Cd+2) transport out via proton antiport (periplasm)
   Cadmium [cytosol] + H+ [periplasm] -> H+ [cytosol] + Cadmium [periplasm]
   Genes: WP_073025510.1

28. Cobalt (Co+2) ABC transporter (periplasm)
   ATP [cytosol] + Co2+ [cytosol] + H2O [cytosol] -> ADP [cytosol] + H+ [cytosol] + Phosphate [cytosol] + Co2+ [periplasm]
   Genes: WP_073027998.1

29. Cobalt transport in via permease (no H+)
   Co2+ [periplasm] -> Co2+ [cytosol]
   Genes: WP_073023683.1

30. Cobalt (Co+2) transport out via proton antiport (periplasm)
   Co2+ [cytosol] + H+ [periplasm] -> H+ [cytosol] + Co2+ [periplasm]
   Genes: WP_073025510.1

31. Manganese (Mn+2) transport out via proton antiport (periplasm)
   Mn2+ [cytosol] + H+ [periplasm] -> H+ [cytosol] + Mn2+ [periplasm]
   Genes: WP_073025510.1

32. Manganese transport in via permease (no H+)
   Mn2+ [periplasm] -> Mn2+ [cytosol]
   Genes: WP_073023683.1

33. Manganese Mn2 transport via ABC system periplasm, EC 3.6.3.35
   ATP [cytosol] + H2O [cytosol] + Mn2+ [periplasm] -> ADP [cytosol] + H+ [cytosol] + Mn2+ [cytosol] + Phosphate [cytosol]
   Genes: WP_073028082.1 and WP_073028094.1 and WP_084524759.1

34. Zinc (Zn+2) ABC transporter, efflux (periplasm), EC 3.6.3.5
   ATP [cytosol] + H2O [cytosol] + Zinc [cytosol] -> ADP [cytosol] + H+ [cytosol] + Phosphate [cytosol] + Zinc [periplasm]
   Genes: WP_073024502.1 or WP_073027998.1

35. Zinc transport in via permease (no H+)
   Zinc [periplasm] -> Zinc [cytosol]
   Genes: WP_073023683.1

36. Zinc (Zn+2) transport out via proton antiport (periplasm)
   Zinc [cytosol] + H+ [periplasm] -> H+ [cytosol] + Zinc [periplasm]
   Genes: WP_073025510.1

37. Zinc (Zn+2) transport via ABC system (periplasm), EC 3.6.3.5
   ATP [cytosol] + H2O [cytosol] + Zinc [periplasm] -> ADP [cytosol] + H+ [cytosol] + Phosphate [cytosol] + Zinc [cytosol]
   Genes: WP_073028082.1 and WP_073028094.1 and WP_084524759.1

Subsystem: Inorganic Ion Transport and Metabolism